Bacteriochlorophyll biosynthesis in Microcystis panniformis FACHB-1757

Class: Porphyrin-containing compound metabolism. Proteins placed by automatic annotation (unreviewed entries).

Member: ferredoxin:protochlorophyllide reductase (ATP-dependent) (EC 1.3.7.7). Genes: chlB (VL20_853, A0A0K1RVX2)
  chlorophyllide a + oxidized 2[4Fe-4S]-[ferredoxin] + 2 ADP + 2 phosphate = protochlorophyllide a + reduced 2[4Fe-4S]-[ferredoxin] + 2 ATP + 2 H2O [RHEA:28202]
